Protein modification > phosphorylation > protein kinase (SCY1)
Elaeis guineensis, MapMan bin assignment (PLAZA 5.0)

Identifier: 18.4.15
Parent bin: Protein modification > phosphorylation

Genes assigned to this bin (1):
- p5.00_sc00126_p0011
